Phytohormone action > cytokinin > conjugation and degradation
Vaccinium macrocarpon, MapMan bin assignment (PLAZA 5.0)

Identifier: 11.4.3
Parent bin: Phytohormone action > cytokinin
Child terms with annotated genes: Phytohormone action > cytokinin > conjugation and degradation > UDP-dependent glycosyl transferase (7); Phytohormone action > cytokinin > conjugation and degradation > cytokinin dehydrogenase (5)

Phytohormone action > cytokinin > conjugation and degradation > UDP-dependent glycosyl transferase (7):
vmacro21975 vmacro09061 vmacro09066 vmacro09063 vmacro09065 vmacro09062 vmacro09064

Phytohormone action > cytokinin > conjugation and degradation > cytokinin dehydrogenase (5):
- vmacro21686
- vmacro21962
- vmacro21946
- vmacro13718
- vmacro06295
